One subsystem of AGORA2 Leptotrichia shahii DSM 19757, a genome-scale metabolic model of Leptotrichia shahii DSM 19757, version 2.01: 4 reactions and 5 genes.
Reactions are grouped by the subsystem they have in other AGORA2 strains.

1. Acetoacetyl Coenzyme A:Acetate Coa-Transferase, EC 6.2.1.16
   Acetoacetate + ATP + Coenzyme A → Acetoacetyl-CoA + AMP + Diphosphate  (cytoplasm)
   Genes: B031_RS0104635 and unknown gene

2. 2-Oxobutanoate formate lyase, EC 2.3.1.54
   2-Oxobutanoate + Coenzyme A → Formate + Propanoyl-CoA  (cytoplasm)
   Genes: B031_RS0105370 or B031_RS0109140

3. Phosphate acetyltransferase, EC 2.3.1.8
   hydrogenphosphate + Propanoyl-CoA → Coenzyme A + Propanoyl phosphate  (cytoplasm)
   Genes: B031_RS0107350

4. Propionate kinase, EC 2.7.2.1
   ADP + Propanoyl phosphate ⇌ ATP + Propionate  (cytoplasm)
   Genes: B031_RS0107345

Subsystem: Propanoate metabolism